AGORA2 Bacteroides barnesiae DSM 18169 JCM 13652, a genome-scale metabolic model of Bacteroides barnesiae DSM 18169 JCM 13652: subsystems with one or two reactions

Aminobenzoate degradation
1. 4-Nitrophenyl phosphate phosphohydrolase (4NTPPH2), EC 3.1.3.1, 3.1.3.2, 3.1.3.41
   4-nitrophenyl phosphate(2-) + Water → proton + hydrogenphosphate + 4-Hydroxynitrobenzene, p-Nitrophenol  (cytosol)
   Genes: C510_RS0108875 or C510_RS0100830 or C510_RS0112985
2. Acylamide aminohydrolase (BZAMAH), EC 3.5.1.4
   Benzamide + Water → benzoate + Ammonium  (cytosol)
   Genes: C510_RS0109865

Pentose and glucuronate interconversions
1. arabinose-5-phosphate isomerase (A5PISO), EC 5.3.1.13
   D-ribulose 5-phosphate(2-) ⇌ D-Arabinose 5-phosphate  (cytosol)
   Genes: C510_RS0111755
2. xylose isomerase (XYLI1), EC 5.3.1.5
   aldehydo-D-xylose ⇌ D-xylulose  (cytosol)
   Genes: xylA

Glutathione metabolism
1. Alanyl Aminopeptidase (Cys-Gly) (AMPTASECG), EC 3.4.11.1, 3.4.11.2, 3.4.11.23, 3.4.13.-, 3.4.13.18
   L-cysteinylglycine + Water → L-cysteine + Glycine  (cytosol)
   Genes: (map or map) or (C510_RS0102630 or C510_RS0110130)
2. glutathione disulfide reductase (GTHRD), EC 1.8.1.7
   2 Reduced glutathione + Nicotinamide adenine dinucleotide phosphate ⇌ Oxidized glutathione + proton + Nicotinamide adenine dinucleotide phosphate - reduced  (cytosol)

Beta-alanine metabolism
1. Aspartate 1-Decarboxylase (ASP1DC), EC 4.1.1.11, 4.1.1.15
   L-aspartate + proton → beta-alanine + Carbon dioxide  (cytosol)
   Genes: panD

Butanoate metabolism
1. Butyrate kinase, reversible (BUTKr), EC 2.7.2.7
   ATP + Butyrate ⇌ ADP + Butanoyl phosphate  (cytosol)
   Genes: buk
2. Phosphate butyryltransferase (EC 2.3.1.19) (PBUTT)
   Butanoyl-CoA + hydrogenphosphate ⇌ Butanoyl phosphate + Coenzyme A  (cytosol)
   Genes: C510_RS0104145

Transport, extracellular
1. Benzamide diffusion extracellular to periplasm (BZAMtex)
   Benzamide [extracellular space] ⇌ Benzamide [periplasm]

Benzoate degradation
1. 4-carboxymuconolactone decarboxylase (CMLDC), EC 4.1.1.44
   2-Carboxy-2,5-dihydro-5-oxofuran-2-acetate + proton → 5-Oxo-4,5-dihydrofuran-2-acetate + Carbon dioxide  (cytosol)
   Genes: C510_RS0113700 or C510_RS0113770 or C510_RS0108910

Nucleotide sugar metabolism
1. Glucose-1-Phosphate Thymidylyltransferase (G1PTT), EC 2.7.7.24
   dTTP + D-Glucose 1-phosphate + proton → dTDP-glucose(2-) + Diphosphate  (cytosol)
   Genes: rfbA
2. DTDPglucose 4, 6-Dehydratase (TDPGDH), EC 4.2.1.46
   dTDP-glucose(2-) → dTDP-4-dehydro-6-deoxy-alpha-D-glucose(2-) + Water  (cytosol)
   Genes: rfbB or C510_RS0106055

tRNA Charging
1. Glutamyl-tRNA synthetase (GLUTRS), EC 6.1.1.17
   ATP + L-glutamate + tRNA (Glu) → AMP + L-Glutamyl-tRNA(Glu) + Diphosphate  (cytosol)
   Genes: gltX

Tetrahydrobiopterin metabolism
1. GTP Cyclohydrolase I (GTPCI), EC 3.5.4.16
   GTP + Water → 7,8-dihydroneopterin 3-triphosphate(4-) + Formate + proton  (cytosol)
   Genes: folE

Miscellaneous
1. Carboxylic Acid Dissociation (H2CO3D), EC 4.2.1.1
   Carbon dioxide + Water ⇌ proton + Bicarbonate  (cytosol)
   Genes: C510_RS0112275

Squalene and cholesterol synthesis
1. Isopentenyl-Diphosphate D-Isomerase (IPDDI), EC 5.3.3.2
   Isopentenyl diphosphate ⇌ Dimethylallyl diphosphate  (cytosol)
   Genes: C510_RS0107955

Glyoxylate and dicarboxylate metabolism
1. lacaldehyde reductase (S-propane-1,2-diol forming) (LCARS), EC 1.1.1.77
   proton + (S)-lactaldehyde + Nicotinamide adenine dinucleotide - reduced ⇌ (S)-propane-1,2-diol + Nicotinamide adenine dinucleotide  (cytosol)
   Genes: fucO
2. Phosphoglycolate Phosphatase (PGLYCP), EC 3.1.3.18
   2-phosphonatoglycolate(3-) + Water → glycolate + hydrogenphosphate  (cytosol)
   Genes: C510_RS0100240 or C510_RS0103610 or C510_RS0111175 or C510_RS0107595

Oxidative phosphorylation
1. Inorganic Diphosphatase (PPA), EC 3.6.1.1
   Water + Diphosphate → proton + 2 hydrogenphosphate  (cytosol)
2. Inorganic Triphosphatase (PPA2), EC 3.6.1.25
   Water + triphosphate(5-) → proton + hydrogenphosphate + Diphosphate  (cytosol)

Others
1. NADPH protein-disulfide oxidoreductase (PRODTHLOX)
   Nicotinamide adenine dinucleotide phosphate + Protein dithiol ⇌ proton + Nicotinamide adenine dinucleotide phosphate - reduced + Protein disulfide  (cytosol)
   Genes: C510_RS0106970

Sulfur metabolism
1. Sulfate adenyltransferase (SADT2), EC 2.7.7.4
   ATP + GTP + Water + sulfate → 5-adenylyl sulfate(2-) + GDP + hydrogenphosphate + Diphosphate  (cytosol)
   Genes: cysN and cysD
2. Thioredoxin reductase (EC 1.8.1.9) (TRDRr)
   proton + Nicotinamide adenine dinucleotide phosphate - reduced + Oxidized thioredoxin ⇌ Nicotinamide adenine dinucleotide phosphate + Reduced thioredoxin  (cytosol)
   Genes: trxB